Lipoprotein biosynthesis (N-acyl transfer) in Bradyrhizobium centrolobii

Class: Protein modification. Proteins placed by automatic annotation (unreviewed entries).

Member: apolipoprotein N-acyltransferase (EC 2.3.1.269). Genes: lnt (AYJ54_15820, A0A176YM17)
  N-terminal S-1,2-diacyl-sn-glyceryl-L-cysteinyl-[lipoprotein] + a glycerophospholipid = N-acyl-S-1,2-diacyl-sn-glyceryl-L-cysteinyl-[lipoprotein] + a 2-acyl-sn-glycero-3-phospholipid + H(+) [RHEA:48228]
